# Starch and sucrose metabolism - Parageobacillus toebii NBRC 107807
KEGG pathway ptb00500
Organism: Parageobacillus toebii NBRC 107807 (Prokaryotes > Bacteria > Bacilli > Parageobacillus)
Projected from a reference pathway through KEGG orthologs, so not all of it need apply to this organism.
Class: Metabolism > Carbohydrate metabolism

[Glycogen biosynthesis, glucose-1P => glycogen/starch (module M00854, complete in this genome)]
Step 1: D-Glucose 1-phosphate => UDP-glucose. UTP + D-Glucose 1-phosphate <=> Diphosphate + UDP-glucose (R00289, EC 2.7.7.9). Catalysed by UTP--glucose-1-phosphate uridylyltransferase: galU (DER53_03235), galU (DER53_03885).
Step 2: UDP-glucose => Amylose. Reaction R00292. No gene is listed for this step.
Step 3: From the substrate of step 1: D-Glucose 1-phosphate => ADP-glucose. ATP + D-Glucose 1-phosphate <=> Diphosphate + ADP-glucose (R00948, EC 2.7.7.27). Catalysed by glucose-1-phosphate adenylyltransferase: glgD (DER53_01830), DER53_01835.
Step 4: ADP-glucose => Amylose. ADP-glucose + Amylose <=> ADP + Amylose (R02421, EC 2.4.1.21). Catalysed by starch synthase: glgA (DER53_01825).
Step 5: Amylose <=> Starch (R02110, EC 2.4.1.18). Catalysed by 1,4-alpha-glucan branching enzyme: glgB (DER53_01840).

[Glycogen degradation, glycogen => glucose-6P (module M00855, partly present)]
Step 1: Starch => D-Glucose 1-phosphate. Starch + Orthophosphate <=> Amylose + D-Glucose 1-phosphate (R02111, EC 2.4.1.1). Catalysed by glycogen phosphorylase: DER53_01820; pullulanase: pulA (DER53_01575).
Step 2: D-Glucose 1-phosphate <=> D-Glucose 6-phosphate (R08639, EC 5.4.2.2). Catalysed by phosphoglucomutase: DER53_07325; phosphomannomutase / phosphoglucomutase: DER53_06450.

[Further reactions]
* D-Glucose => D-Glucose 6-phosphate. ATP + D-Glucose <=> ADP + D-Glucose 6-phosphate (R00299, EC 2.7.1.2). Catalysed by glucokinase: DER53_16680.
* D-Glucose 6-phosphate <=> D-Fructose 6-phosphate (R00771, EC 5.3.1.9). Catalysed by glucose-6-phosphate isomerase: DER53_02065, DER53_08075.
* alpha,alpha'-Trehalose 6-phosphate => D-Glucose + D-Glucose 6-phosphate. H2O + alpha,alpha'-Trehalose 6-phosphate <=> D-Glucose + D-Glucose 6-phosphate (R00837, EC 3.2.1.93). Catalysed by trehalose-6-phosphate hydrolase: treC (DER53_12790).
* alpha,alpha-Trehalose => alpha,alpha'-Trehalose 6-phosphate. alpha,alpha-Trehalose + Protein N(pi)-phospho-L-histidine <=> alpha,alpha'-Trehalose 6-phosphate + Protein histidine (R02780, EC 2.7.1.201). Catalysed by sugar PTS system EIIA component: DER53_04385; trehalose PTS system EIIBC or EIIBCA component: treP (DER53_12785).
* Maltose => D-Glucose. Maltose + H2O <=> 2 D-Glucose (R00028, EC 3.2.1.20). Catalysed by alpha-glucosidase: DER53_07580.
* Maltose => Maltose 6'-phosphate. Protein N(pi)-phospho-L-histidine + Maltose <=> Protein histidine + Maltose 6'-phosphate (R04111, EC 2.7.1.208). Catalysed by sugar PTS system EIIA component: DER53_04385.
* Dextrin => D-Glucose. Dextrin + H2O <=> D-Glucose + Dextrin (R01791, EC 3.2.1.10). Catalysed by oligo-1,6-glucosidase: DER53_07315.
* Sucrose => D-Glucose + D-Fructose. Sucrose + H2O <=> D-Fructose + D-Glucose (R00801, EC 3.2.1.10, 3.2.1.20). Catalysed by oligo-1,6-glucosidase: DER53_07315; alpha-glucosidase: DER53_07580.
* D-Fructose => D-Fructose 6-phosphate. ATP + D-Fructose <=> ADP + D-Fructose 6-phosphate (R00760, EC 2.7.1.4). Catalysed by fructokinase: DER53_03635.
* Sucrose => Sucrose 6-phosphate. Sucrose + Protein N(pi)-phospho-L-histidine <=> Sucrose 6-phosphate + Protein histidine (R00811, EC 2.7.1.211). Catalysed by sucrose PTS system EIIBCA or EIIBC component: DER53_11885.
* Isomaltose => D-Glucose. Isomaltose + H2O <=> alpha-D-Glucose + D-Glucose (R01718, EC 3.2.1.10). Catalysed by oligo-1,6-glucosidase: DER53_07315.

[Modules complete in this genome]
* Glycogen biosynthesis, glucose-1P => glycogen/starch (M00854)
